Menaquinone biosynthesis in Streptomyces natalensis ATCC 27448

Class: Quinol/quinone metabolism. Proteins placed by automatic annotation (unreviewed entries).

Sub-pathway: menaquinol from 1,4-dihydroxy-2-naphthoate
Step 2 of 2: demethylmenaquinone methyltransferase (EC 2.1.1.163). Genes: menG (SNA_38400, A0A0D7CBP4)
  a 2-demethylmenaquinol + S-adenosyl-L-methionine = a menaquinol + S-adenosyl-L-homocysteine + H(+) [RHEA:42640]

Not placed at a step:
Member: futalosine hydrolase (EC 3.2.2.26). Genes: mqnB (SNA_37030, A0A0D7CCJ1)
  futalosine + H2O = dehypoxanthine futalosine + hypoxanthine [RHEA:25904]
Member: aminodeoxyfutalosine synthase (EC 2.5.1.120). Genes: mqnE (SNA_38300, A0A0D7CAM1)
  3-[(1-carboxyvinyl)-oxy]benzoate + S-adenosyl-L-methionine + H2O = 6-amino-6-deoxyfutalosine + hydrogencarbonate + L-methionine + H(+) [RHEA:33075]
Member: cyclic dehypoxanthinyl futalosine synthase (EC 1.21.98.1). Genes: mqnC (SNA_38390, A0A0D7CAQ2)
  dehypoxanthine futalosine + S-adenosyl-L-methionine = cyclic dehypoxanthinylfutalosinate + 5'-deoxyadenosine + L-methionine + H(+) [RHEA:33083]
Member: 5,8-dihydroxy-2-naphthoate synthase (EC 4.1.99.29). Genes: mqnD (SNA_37035, A0A0D7CC42)
  cyclic dehypoxanthinylfutalosinate = 1,4-dihydroxy-6-naphthoate + dihydroxyacetone [RHEA:33087]
Member: chorismate dehydratase (EC 4.2.1.151). Genes: mqnA (SNA_38380, A0A0D7CBD9)
  chorismate = 3-[(1-carboxyvinyl)-oxy]benzoate + H2O [RHEA:40051]
